A KEGG organism pathway
Organism: Legionella adelaidensis (Prokaryotes > Bacteria > other Gammaproteobacteria > Legionella)
Genes are placed on KEGG's reference pathway by orthology. The organism may not use every step.

Reaction sequence 1:
1) D-Fructose 6-phosphate <=> D-Mannose 6-phosphate. D-Mannose 6-phosphate <=> D-Fructose 6-phosphate (R00772, EC 5.3.1.8). Catalysed by mannose-1-phosphate guanylyltransferase / mannose-6-phosphate isomerase: algA (NCTC12735_00218).
2) D-Mannose 6-phosphate <=> D-Mannose 1-phosphate (R01818, EC 5.4.2.8). Catalysed by phosphomannomutase / phosphoglucomutase: algC (NCTC12735_00516).
3) D-Mannose 1-phosphate <=> GDP-mannose. GTP + D-Mannose 1-phosphate <=> Diphosphate + GDP-mannose (R00885, EC 2.7.7.13). Catalysed by mannose-1-phosphate guanylyltransferase / mannose-6-phosphate isomerase: algA.

Reaction sequence 2 (genes listed for only part of it):
1) D-Fructose 6-phosphate => D-Glucosamine 6-phosphate. L-Glutamine + D-Fructose 6-phosphate <=> L-Glutamate + D-Glucosamine 6-phosphate (R00768, EC 2.6.1.16). Catalysed by glutamine---fructose-6-phosphate transaminase (isomerizing): glmS (NCTC12735_01637).
2) D-Glucosamine 6-phosphate <=> alpha-D-Glucosamine 1-phosphate. alpha-D-Glucosamine 1-phosphate <=> D-Glucosamine 6-phosphate (R02060, EC 5.4.2.10). Catalysed by phosphoglucosamine mutase: glmM (NCTC12735_01585).
3) alpha-D-Glucosamine 1-phosphate => N-Acetyl-alpha-D-glucosamine 1-phosphate. Reaction R05332. No gene is listed for this step.
4) N-Acetyl-alpha-D-glucosamine 1-phosphate => UDP-N-acetyl-alpha-D-glucosamine. Reaction R00416. No gene is listed for this step.
5) UDP-N-acetyl-alpha-D-glucosamine => UDP-N-acetyl-3-(1-carboxyvinyl)-D-glucosamine. Phosphoenolpyruvate + UDP-N-acetyl-alpha-D-glucosamine <=> UDP-N-acetyl-3-(1-carboxyvinyl)-D-glucosamine + Orthophosphate (R00660, EC 2.5.1.7). Catalysed by UDP-N-acetylglucosamine 1-carboxyvinyltransferase: murA (NCTC12735_00721).
6) UDP-N-acetyl-3-(1-carboxyvinyl)-D-glucosamine => UDP-N-acetylmuramate. UDP-N-acetylmuramate + NAD+ <=> UDP-N-acetyl-3-(1-carboxyvinyl)-D-glucosamine + NADH + H+ (R03191, EC 1.3.1.98). Catalysed by UDP-N-acetylmuramate dehydrogenase: murB (NCTC12735_00969). Alternatively: UDP-N-acetylmuramate + NADP+ <=> UDP-N-acetyl-3-(1-carboxyvinyl)-D-glucosamine + NADPH + H+ (R03192, EC 1.3.1.98). Catalysed by UDP-N-acetylmuramate dehydrogenase: murB.

Reaction sequence 3 (genes listed for only part of it):
1) 1,6-Anhydro-N-acetyl-beta-muramate => N-Acetylmuramic acid 6-phosphate. ATP + 1,6-Anhydro-N-acetyl-beta-muramate + H2O <=> ADP + N-Acetylmuramic acid 6-phosphate (R12755, EC 2.7.1.170). Catalysed by anhydro-N-acetylmuramic acid kinase: anmK (NCTC12735_01302).
2) N-Acetylmuramic acid 6-phosphate => N-Acetylmuramate. Reaction R11785. No gene is listed for this step.
3) N-Acetylmuramate => N-Acetylmuramic acid alpha-1-phosphate. N-Acetylmuramate + ATP <=> N-Acetylmuramic acid alpha-1-phosphate + ADP (R11024, EC 2.7.1.221). Catalysed by N-acetylmuramate 1-kinase: NCTC12735_00166.
4) N-Acetylmuramic acid alpha-1-phosphate => UDP-N-acetylmuramate. N-Acetylmuramic acid alpha-1-phosphate + UTP <=> UDP-N-acetylmuramate + Diphosphate (R11025, EC 2.7.7.99). Catalysed by N-acetyl-alpha-D-muramate 1-phosphate uridylyltransferase: NCTC12735_00167.

Reaction sequence 4 (genes listed for only part of it):
1) alpha-D-Glucose => alpha-D-Glucose 6-phosphate. Reaction R01786 or R02189. No gene is listed for this step.
2) alpha-D-Glucose 6-phosphate <=> D-Glucose 1-phosphate. D-Glucose 1-phosphate <=> alpha-D-Glucose 6-phosphate (R00959, EC 5.4.2.2). Catalysed by phosphomannomutase / phosphoglucomutase: algC.
3) D-Glucose 1-phosphate <=> UDP-glucose. UTP + D-Glucose 1-phosphate <=> Diphosphate + UDP-glucose (R00289, EC 2.7.7.9). Catalysed by UTP--glucose-1-phosphate uridylyltransferase: galU (NCTC12735_01357).

Further reactions:
* UDP-glucuronate <=> UDP-D-galacturonate (R01385, EC 5.1.3.6). Catalysed by UDP-glucuronate 4-epimerase: capI (NCTC12735_00710).
* UDP-glucose <=> UDP-alpha-D-galactose (R00291, EC 5.1.3.2). Catalysed by UDP-glucose 4-epimerase: galE_1 (NCTC12735_00524).
* UDP-N-acetyl-alpha-D-glucosamine <=> UDP-N-acetyl-D-galactosamine (R00418, EC 5.1.3.7). Catalysed by UDP-N-acetylglucosamine/UDP-N-acetyl-alpha-D-glucosaminouronate 4-epimerase: galE_4 (NCTC12735_01343).
* N-Acetyl-D-glucosamine => N-Acetyl-alpha-D-glucosamine 1-phosphate. N-Acetyl-D-glucosamine + ATP <=> N-Acetyl-alpha-D-glucosamine 1-phosphate + ADP (R08968, EC 2.7.1.162, 2.7.1.-). Catalysed by N-acetylmuramate 1-kinase: NCTC12735_00166.
* Chitobiose => N-Acetyl-D-glucosamine. Chitobiose + H2O <=> 2 N-Acetyl-D-glucosamine (R00022, EC 3.2.1.52). Catalysed by beta-N-acetylhexosaminidase: bglX (NCTC12735_00715), ybbD (NCTC12735_01881).
* alpha-D-Glucose 6-phosphate <=> beta-D-Fructose 6-phosphate (R02740, EC 5.3.1.9). Catalysed by glucose-6-phosphate isomerase: pgi (NCTC12735_01358).
* alpha-D-Glucose 6-phosphate <=> D-Fructose 6-phosphate (R13199, EC 5.3.1.9). Catalysed by glucose-6-phosphate isomerase: pgi.
* D-Glucose 1-phosphate <=> CDP-glucose. CTP + D-Glucose 1-phosphate <=> Diphosphate + CDP-glucose (R00956, EC 2.7.7.33). Catalysed by glucose-1-phosphate cytidylyltransferase: rfbF (NCTC12735_01355).

Compounds on the reference map, across all species:
UDP-glucose; D-Glucose; UDP-N-acetyl-alpha-D-glucosamine; UDP-alpha-D-galactose; D-Fructose 6-phosphate; D-Fructose; GDP-mannose; D-Glucose 1-phosphate; CMP-N-acetylneuraminate; N-Acetyl-D-glucosamine; D-Mannose; UDP-glucuronate; D-Xylose; UDP-D-xylose; D-Glucuronate; UDP-N-acetyl-D-galactosamine; D-Arabinose; L-Arabinose; alpha-D-Glucose; N-Acetylneuraminate; D-Mannose 6-phosphate; GDP-L-fucose; D-Glucosamine; D-Galacturonate; D-Glucosamine 6-phosphate; N-Acetyl-D-glucosamine 6-phosphate; GDP-glucose; alpha-D-Galactose 1-phosphate; Chitin; ADP-glucose; CDP-glucose; UDP-D-galacturonate; D-Mannose 1-phosphate; N-Acetyl-D-mannosamine; alpha-D-Glucose 6-phosphate; Pectin; Chitosan; UDP-L-arabinose; GDP-D-mannuronate; alpha-D-Galactose; Ferricytochrome b5; Ferrocytochrome b5; L-Fucose; UDP-N-acetylmuramate; N-Acetyl-D-galactosamine; UDP-N-acetyl-D-mannosamine; CDP-4-dehydro-6-deoxy-D-glucose; GDP-4-dehydro-6-deoxy-D-mannose; UDP-apiose; Chitobiose; CDP-abequose; UDP-L-rhamnose; GDP-L-galactose; 1,4-beta-D-Xylan; Arabinan; N-Acetylmuramate; GDP-6-deoxy-D-talose; L-Fucose 1-phosphate; GDP-6-deoxy-D-mannose; N-Glycoloyl-neuraminate; CDP-3,6-dideoxy-D-glucose; CDP-3,6-dideoxy-D-mannose; CMP-N-glycoloylneuraminate; UDP-alpha-D-galactofuranose; beta-L-Arabinose 1-phosphate; 1-Phospho-alpha-D-galacturonate; UDP-4-dehydro-6-deoxy-D-glucose; N-Acetyl-D-mannosamine 6-phosphate; CDP-4-dehydro-3,6-dideoxy-D-glucose; N-Acetyl-alpha-D-glucosamine 1-phosphate; UDP-N-acetyl-2-amino-2-deoxy-D-glucuronate; UDP-2-acetamido-4-dehydro-2,6-dideoxyglucose; UDP-2-acetamido-4-amino-2,4,6-trideoxy-alpha-D-glucose; UDP-N-acetyl-3-(1-carboxyvinyl)-D-glucosamine; D-Glucuronate 1-phosphate; D-Glucosaminide; alpha-D-Glucosamine 1-phosphate; UDP-N-acetyl-D-mannosaminouronate; N-Acetylneuraminate 9-phosphate; D-Galactosamine 6-phosphate; UDP-6-sulfoquinovose; UDP-N-acetyl-D-galactosaminuronic acid; GDP-L-gulose; UDP-L-Ara4N; UDP-L-Ara4FN; UDP-L-Ara4O; Undecaprenyl phosphate alpha-L-Ara4FN; Undecaprenyl phosphate alpha-L-Ara4N; alpha-D-Arabinopyranose 1-phosphate; N-Acetylmuramic acid 6-phosphate; GDP-D-arabinopyranose; CDP-4-dehydro-3,6-dideoxy-D-glucose epimer; CDP-ascarylose; UDP-4-keto-rhamnose; N-Acetyl-alpha-D-galactosamine 1-phosphate; UDP-L-arabinofuranose; UDP-2,3-diacetamido-2,3-dideoxy-alpha-D-glucuronate; UDP-2,3-diacetamido-2,3-dideoxy-alpha-D-mannuronate; 1,6-Anhydro-N-acetyl-beta-muramate; UDP-2-acetamido-2,6-dideoxy-beta-L-arabino-hexos-4-ulose; UDP-4-amino-4,6-dideoxy-N-acetyl-beta-L-altrosamine; UDP-2,4-bis(acetamido)-2,4,6-trideoxy-beta-L-altropyranose; 2,4-Bis(acetamido)-2,4,6-trideoxy-beta-L-altropyranose; Pseudaminic acid; CMP-pseudaminic acid; UDP-N,N'-diacetylbacillosamine; UDP-2-acetamido-3-amino-2,3-dideoxy-alpha-D-glucuronate; UDP-2-acetamido-2-deoxy-alpha-D-ribo-hex-3-uluronate; N,N'-Diacetyllegionaminate; CMP-N,N'-diacetyllegionaminate; 2,4-Diacetamido-2,4,6-trideoxy-D-mannopyranose; GDP-4-amino-4,6-dideoxy-alpha-D-mannose; GDP-4-acetamido-4,6-dideoxy-alpha-D-mannose; 3-Deoxy-D-glycero-D-galacto-non-2-ulopyranosonate; N-Acetylmuramic acid alpha-1-phosphate; 3-Deoxy-D-glycero-D-galacto-non-2-ulopyranosonate 9-phosphate; CMP-3-deoxy-D-glycero-D-galacto-non-2-ulopyranosonate; alpha-D-Galactosamine 1-phosphate

The pathway described above: Amino sugar and nucleotide sugar metabolism - Legionella adelaidensis
KEGG pathway ladl00520
Class: Metabolism > Carbohydrate metabolism

Modules complete in this genome:
* GDP-Man biosynthesis, Fru-6P => GDP-Man (M01000)

Related pathways:
* Glycolysis / Gluconeogenesis; Pentose and glucuronate interconversions; Fructose and mannose metabolism; Galactose metabolism; Starch and sucrose metabolism; Lipopolysaccharide biosynthesis; Peptidoglycan biosynthesis
